Protoheme biosynthesis in Sinocyclocheilus rhinocerous

Class: Porphyrin-containing compound metabolism. Proteins placed by automatic annotation (unreviewed entries).

Sub-pathway: protoheme from protoporphyrin-IX
Step 1 of 1: protoporphyrin ferrochelatase (EC 4.98.1.1). Genes: fech (A0A673INI6)
  heme b + 2 H(+) = protoporphyrin IX + Fe(2+) [RHEA:22584]
